A KEGG organism pathway
Organism: Penaeus monodon (black tiger shrimp) (Eukaryotes > Animals > other Arthropods > Crustaceans)
Derived from the reference map by orthology, which does not show that the pathway is active here.

[Reactions]
- Phosphatidylcholine => Linoleate. Phosphatidylcholine + H2O <=> 1-Acyl-sn-glycero-3-phosphocholine + Linoleate (R07064, EC 3.1.1.4). Catalysed by secretory phospholipase A2: 119582449, 119584416, 119589097, 119593193, 119595449; cytosolic phospholipase A2: 119581056; calcium-independent phospholipase A2: iPLA2-VIA (119582532).
- Linoleate => 9(10)-EpOME. Linoleate + Oxygen + NADPH + H+ <=> 9(10)-EpOME + NADP+ + H2O (R07055, EC 1.14.14.1). Catalysed by cytochrome P450 family 3 subfamily A: 119581861.
- Linoleate => 12(13)-EpOME. Linoleate + Oxygen + NADPH + H+ <=> 12(13)-EpOME + NADP+ + H2O (R07056, EC 1.14.14.1). Catalysed by cytochrome P450 family 3 subfamily A: 119581861.

Name of this pathway: Linoleic acid metabolism - Penaeus monodon (black tiger shrimp)
KEGG pathway pmoo00591
Class: Metabolism > Lipid metabolism
